A KEGG organism pathway
Organism: Leishmania infantum (Eukaryotes > Protists > Euglenozoa > Kinetoplasts)
The steps and any description are KEGG's general ones. This genome's genes are matched to them by orthology.

[Interactions and regulation (reference wiring, genes placed by orthology)]
Cobamide coenzyme activates LINJ_27_0310 [MUT].
Cobamide coenzyme binds LINJ_03_0590 [MMAA].
LINJ_03_0590 [MMAA] binds LINJ_27_0310 [MUT].

[Genes]
LINJ_35_0120: conserved hypothetical protein [K14617]
LINJ_25_1200: conserved hypothetical protein [K14617]
LINJ_03_0590: kinase-like protein [K07588; EC 3.6.5.-]
LINJ_27_0310: putative methylmalonyl-coenzyme a mutase [K01847; EC 5.4.99.2]
LINJ_07_0240: putative cobalamin-dependent methionine synthase [K00548; EC 2.1.1.13]

The pathway described above: Cobalamin transport and metabolism - Leishmania infantum
KEGG pathway lif04980
Class: Organismal Systems > Digestive system
